A KEGG organism pathway
Organism: Arthrobacter jiangjiafuii (Prokaryotes > Bacteria > Actinomycetota > Arthrobacter)
Genes are placed on KEGG's reference pathway by orthology. The organism may not use every step.

Reaction sequence 1 (genes listed for only part of it)
1. D-Glucose 1-phosphate => ADP-glucose. ATP + D-Glucose 1-phosphate <=> Diphosphate + ADP-glucose (R00948, EC 2.7.7.27). Catalysed by glucose-1-phosphate adenylyltransferase: glgC (KKR91_09130), KKR91_15230.
2. ADP-glucose => Amylose. Reaction R02421. No gene is listed for this step.
3. Amylose <=> Starch (R02110, EC 2.4.1.18). Catalysed by 1,4-alpha-glucan branching enzyme: glgB (KKR91_02450).
4. Starch => Maltodextrin. Starch + n H2O <=> (n+1) Maltodextrin (R11261, EC 3.2.1.68). Catalysed by isoamylase: glgX (KKR91_02430), glgX (KKR91_13290).
5. Maltodextrin <=> 1-alpha-D-[(1->4)-alpha-D-Glucosyl](n-1)-alpha-D-glucopyranoside (R01824, EC 5.4.99.15). Catalysed by (1->4)-alpha-D-glucan 1-alpha-D-glucosylmutase: treY (KKR91_13285).
6. 1-alpha-D-[(1->4)-alpha-D-Glucosyl](n-1)-alpha-D-glucopyranoside => alpha,alpha-Trehalose. 1-alpha-D-[(1->4)-alpha-D-Glucosyl](n-1)-alpha-D-glucopyranoside + H2O <=> alpha,alpha-Trehalose + Maltodextrin (R11256, EC 3.2.1.141). Catalysed by maltooligosyltrehalose trehalohydrolase: treZ (KKR91_13280).

Reaction sequence 2
1. Starch => D-Glucose 1-phosphate. Starch + Orthophosphate <=> Amylose + D-Glucose 1-phosphate (R02111, EC 2.4.1.1). Catalysed by glycogen phosphorylase: glgP (KKR91_02435); 4-alpha-glucanotransferase: malQ (KKR91_15625).
2. D-Glucose 1-phosphate <=> D-Glucose 6-phosphate (R08639, EC 5.4.2.2). Catalysed by phosphoglucomutase: pgm (KKR91_00360).

Further reactions
- D-Glucose 1-phosphate => UDP-glucose. UTP + D-Glucose 1-phosphate <=> Diphosphate + UDP-glucose (R00289, EC 2.7.7.9). Catalysed by UTP--glucose-1-phosphate uridylyltransferase: galU (KKR91_13125).
- D-Glucose => D-Glucose 6-phosphate. ATP + D-Glucose <=> ADP + D-Glucose 6-phosphate (R00299, EC 2.7.1.2). Catalysed by glucokinase: KKR91_03370, KKR91_06455.
- D-Glucose 6-phosphate <=> D-Fructose 6-phosphate (R00771, EC 5.3.1.9). Catalysed by glucose-6-phosphate isomerase: KKR91_09340.
- UDP-glucose + D-Glucose 6-phosphate => alpha,alpha'-Trehalose 6-phosphate. UDP-glucose + alpha-D-Glucose 6-phosphate <=> UDP + alpha,alpha'-Trehalose 6-phosphate (R02737, EC 2.4.1.15). Catalysed by trehalose 6-phosphate synthase: otsA (KKR91_02520).
- alpha,alpha'-Trehalose 6-phosphate => alpha,alpha-Trehalose. alpha,alpha'-Trehalose 6-phosphate + H2O <=> alpha,alpha-Trehalose + Orthophosphate (R02778, EC 3.1.3.12). Catalysed by trehalose 6-phosphate phosphatase: otsB (KKR91_02515).
- D-Glucose 1-phosphate + ADP-glucose => alpha-Maltose 1-phosphate. ADP-glucose + D-Glucose 1-phosphate <=> ADP + alpha-Maltose 1-phosphate (R11530, EC 2.4.1.342). Catalysed by alpha-maltose-1-phosphate synthase: glgA (KKR91_09125).
- alpha-Maltose 1-phosphate => Amylose. alpha-Maltose 1-phosphate + Amylose(n) <=> Orthophosphate + Amylose(n+2) (R09994, EC 2.4.99.16). Catalysed by starch synthase (maltosyl-transferring): KKR91_02440.
- Cellobiose => D-Glucose. Cellobiose + H2O <=> 2 D-Glucose (R00306, EC 3.2.1.21). Catalysed by beta-glucosidase: KKR91_03490, KKR91_09640; beta-glucosidase: KKR91_09535.
- Cellodextrin => Cellobiose + D-Glucose. Cellodextrin + (n-2) H2O <=> (n-2) D-Glucose + Cellobiose (R02887, EC 3.2.1.21). Catalysed by beta-glucosidase: KKR91_03490, KKR91_09640; beta-glucosidase: KKR91_09535.
- Starch <=> Dextrin + Maltose (R02112, EC 3.2.1.1). Catalysed by maltose alpha-D-glucosyltransferase / alpha-amylase: treS (KKR91_02445).
- Maltose => D-Glucose. Maltose + H2O <=> 2 D-Glucose (R00028, EC 3.2.1.20). Catalysed by alpha-glucosidase: KKR91_02500.
- Maltose <=> alpha,alpha-Trehalose (R01557, EC 5.4.99.16). Catalysed by maltose alpha-D-glucosyltransferase / alpha-amylase: treS.
- Maltose => D-Glucose + Amylose. Amylose + n D-Glucose <=> n Maltose (R05196, EC 2.4.1.25). Catalysed by 4-alpha-glucanotransferase: malQ.
- Dextrin => D-Glucose. Dextrin + H2O <=> D-Glucose + Dextrin (R01791, EC 3.2.1.10). Catalysed by oligo-1,6-glucosidase: KKR91_08765, KKR91_12240.
- Maltodextrin => Maltose. Maltodextrin + H2O <=> Maltose (R11262, EC 3.2.1.1). Catalysed by maltose alpha-D-glucosyltransferase / alpha-amylase: treS.
- Sucrose => D-Glucose + D-Fructose. Sucrose + H2O <=> D-Fructose + D-Glucose (R00801, EC 3.2.1.10, 3.2.1.20). Catalysed by oligo-1,6-glucosidase: KKR91_08765, KKR91_12240; alpha-glucosidase: KKR91_02500.
- D-Fructose => D-Fructose 6-phosphate. ATP + D-Fructose <=> ADP + D-Fructose 6-phosphate (R00760, EC 2.7.1.4). Catalysed by fructokinase: KKR91_00305.
- Isomaltose => D-Glucose. Isomaltose + H2O <=> alpha-D-Glucose + D-Glucose (R01718, EC 3.2.1.10). Catalysed by oligo-1,6-glucosidase: KKR91_08765, KKR91_12240.
- beta-D-Glucoside => D-Glucose. beta-D-Glucoside + H2O <=> D-Glucose + ROH (R03527, EC 3.2.1.21). Catalysed by beta-glucosidase: KKR91_03490, KKR91_09640; beta-glucosidase: KKR91_09535.

This pathway is Starch and sucrose metabolism - Arthrobacter jiangjiafuii.
KEGG pathway ajg00500
Class: Metabolism > Carbohydrate metabolism
